Organism: Litoreibacter arenae DSM 19593. Proteins placed by automatic annotation (unreviewed entries).

Other members. Genes: thalar_02098 (S9QI60)

Pathway: osmoregulated periplasmic glucan (OPG) biosynthesis (glycan metabolism) in Litoreibacter arenae DSM 19593.
